Lignin biosynthesis in Selaginella moellendorffii

Organism: Selaginella moellendorffii. PlantSEED functional roles with their genes and reactions; genes were assigned by protein similarity to curated Arabidopsis enzymes.

Phenylalanine ammonia-lyase (EC 4.3.1.24)
  genes: 424403
  L-Phenylalanine <=> NH3 + (E)-Cinnamate
  L-Tyrosine => NH3 + 4-Coumarate
Trans-cinnamate 4-monooxygenase (EC 1.14.13.11)
  genes: 175973
  NADPH + O2 + H+ + (E)-Cinnamate => H2O + NADP + 4-Coumarate
4-coumarate--CoA ligase (EC 6.2.1.12)
  genes: 73101, 171251, 177393, 173133, 232017
  ATP + CoA + Ferulate <=> PPi + AMP + Feruloyl-CoA
  ATP + CoA + Caffeate <=> PPi + AMP + Caffeoyl-CoA
  ATP + CoA + 4-Coumarate <=> PPi + AMP + 4-Coumaroyl-CoA
  ATP + CoA + (E)-Cinnamate <=> PPi + AMP + Cinnamoyl-CoA
Chalcone synthase (EC 2.3.1.74)
  genes: 231846, 230794, 270496, 403771
  3 H+ + 3 Malonyl-CoA + 4-Coumaroyl-CoA => 4 CoA + 3 CO2 + Isosalipurpol
5-O-(4-coumaroyl)-D-quinate/shikimate 3'-hydroxylase (EC 1.14.13.36)
  genes: 271465
  NADPH + O2 + H+ + 4-Coumarate => H2O + NADP + Caffeate
  NADPH + O2 + H+ + p-Coumaroyl quinic acid => H2O + NADP + Chlorogenate
  NADPH + O2 + H+ + 4-Coumaroylshikimate => H2O + NADP + caffeoylshikimate
Caffeoyl-CoA O-methyltransferase (EC 2.1.1.104)
  genes: 80209, 271191, 101568
  S-Adenosyl-L-methionine + Caffeoyl-CoA <=> S-Adenosyl-homocysteine + H+ + Feruloyl-CoA
Extradiol ring-cleavage dioxygenase [caffealdehyde, other] (EC 1.13.-.-)
  genes: 424064
  O2 + L-Dopa => H+ + 4-(L-Alanin-3-yl)-2-hydroxy-cis,cis-muconate 6-semialdehyde
Flavonoid 3'-monooxygenase (EC 1.14.13.21)
  genes: 183227, 113883, 124314, 159100, 422497, 421437, 78340, 111866, 78600, 102826, 18531, 85436, 117816, 86187, 115634, 166599, 421431, 445434, 12447, 85404, 117920, 118026, 12440, 271116, 407745, 404347, 230667, 124537, 158157, 82394, 116408, 161090, 169986, 118120, 12450, 426456, 158927, 116301, 128662, 271925, 166299, 113134, 159093, 81338, 64553, 78428, 20611, 427487, 165663, 126936
  NADPH + O2 + H+ + Naringenin => H2O + NADP + Eriodictyol
  NADPH + O2 + H+ + Naringenin => H2O + NADP + Eriodictyol
Cinnamyl alcohol dehydrogenase/reductase (EC 1.1.1.195)
  genes: 149351, 268735, 267688, 231648, 235915, 444096, 90947, 230239, 90436
  NADP + Coniferol <=> NADPH + H+ + Ferulaldehyde
  NADPH + H+ + p-Coumaraldehyde <=> NADP + p-Coumaryl alcohol
  NADPH + H+ + Sinapaldehyde <=> NADP + Sinapyl alcohol
Cinnamoyl-CoA reductase (EC 1.2.1.44)
  genes: 271114, 234633, 85242, 134883
  NADPH + H+ + 4-Coumaroyl-CoA <=> NADP + CoA + p-Coumaraldehyde
  NADP + CoA + Ferulaldehyde <=> NADPH + H+ + Feruloyl-CoA
Coniferyl-alcohol and sinapyl-alcohol glucosyltransferase (EC 2.4.1.111)
  genes: 157053, 113943
  UDP-glucose + Dihydroconiferyl alcohol => UDP + H+ + dihydroconiferyl alcohol glucoside
  UDP-glucose + Sinapaldehyde => UDP + H+ + sinapaldehyde glucoside
  UDP-glucose + Ferulaldehyde => UDP + H+ + coniferaldehyde glucoside
  UDP-glucose + Sinapyl alcohol => UDP + H+ + Syringin
  UDP-glucose + Coniferol => UDP + H+ + Coniferin
Shikimate O-hydroxycinnamoyltransferase (EC 2.3.1.133)
  genes: 414525, 92767, 79797, 64454, 80918, 133344, 408998, 405848, 177162, 420195, 13111, 152997, 431285, 417220, 406582, 33608, 402834, 408997, 89789, 408128, 402594, 445998, 431280, 120833, 402836, 417541, 91760, 137407, 414046, 109424, 33400, 104600, 405837, 419914, 88587, 73797, 267000, 232141, 432093, 403736, 405840, 23262, 21770, 109559, 426637, 130263, 431283, 426708, 73987, 25045, 405851, 140028, 402907, 136870, 431276, 109225, 447161, 423758
  Quinate + Caffeoyl-CoA <=> CoA + Chlorogenate
  4-Coumaroyl-CoA + Shikimate <=> CoA + 4-Coumaroylshikimate
  CoA + caffeoylshikimate <=> Caffeoyl-CoA + Shikimate
  CoA + p-Coumaroyl quinic acid => 4-Coumaroyl-CoA + Quinate
Peroxidase (EC 1.11.1.7)
  genes: 106106, 97201, 39794, 126833, 135053, 28740, 122100, 421525, 115216, 91394, 421222, 164271, 229953, 177154, 271350, 88102, 430498, 17470, 231472, 79034, 269862, 132875, 123452, 233332, 407109, 230656, 122262, 126670, 232359, 136749, 413062, 233271, 132915, 89861, 236097, 132865, 101384, 97402, 266691, 236822, 81737, 232269, 101253, 96952, 88307, 182303, 235372, 232270, 14687, 228326, 115011, 233807, 114366, 418626, 106421, 3741, 101258, 414521, 416327, 115982, 232763, 235371, 429447, 126863, 136759, 115533, 134234, 409361, 97331, 230146, 403410, 229828, 143155, 403769, 104905, 73829, 145932, 75799, 177321, 104946, 449384, 92054, 232728
  H2O2 + Phenolic-Donors <=> 2 H2O + 2 Phenoxyl-rad-of-phenolic-donors

Class: Cell wall

MetaCyc pathways covered: coniferin metabolism; free phenylpropanoid acid biosynthesis; phenylpropanoid biosynthesis; monolignol glucosides biosynthesis